A KEGG organism pathway
Organism: Mucinivorans hirudinis (Prokaryotes > Bacteria > Bacteroidota > Mucinivorans)
Genes are placed on KEGG's reference pathway by orthology. The organism may not use every step.

Reaction sequence 1:
Step 1: Cob(II)yrinate a,c diamide => Adenosyl cobyrinate a,c diamide. 2 ATP + 2 Cob(II)yrinate a,c diamide + [Reduced NADPH---hemoprotein reductase] <=> 2 Triphosphate + 2 Adenosyl cobyrinate a,c diamide + [Oxidized NADPH---hemoprotein reductase] (R12184, EC 2.5.1.17). Catalysed by cob(I)alamin adenosyltransferase: BN938_2087; cob(I)alamin adenosyltransferase: BN938_2400.
Step 2: Adenosyl cobyrinate a,c diamide => Adenosyl cobyrinate hexaamide. Adenosyl cobyrinate a,c diamide + 4 L-Glutamine + 4 ATP + 4 H2O <=> Adenosyl cobyrinate hexaamide + 4 L-Glutamate + 4 Orthophosphate + 4 ADP (R05225, EC 6.3.5.10). Catalysed by adenosylcobyric acid synthase: BN938_2757.
Step 3: Adenosyl cobyrinate hexaamide => Adenosyl cobinamide. ATP + Adenosyl cobyrinate hexaamide + (R)-1-Aminopropan-2-ol <=> ADP + Orthophosphate + Adenosyl cobinamide (R07302, EC 6.3.1.10). Catalysed by adenosylcobinamide-phosphate synthase: BN938_2755.
Step 4: Adenosyl cobinamide => Adenosyl cobinamide phosphate. Adenosyl cobinamide + ATP <=> Adenosyl cobinamide phosphate + ADP (R05221, EC 2.7.1.156). Catalysed by adenosylcobinamide kinase / adenosylcobinamide-phosphate guanylyltransferase: BN938_2407. Alternatively: Adenosyl cobinamide + GTP <=> Adenosyl cobinamide phosphate + GDP (R06558, EC 2.7.1.156). Catalysed by adenosylcobinamide kinase / adenosylcobinamide-phosphate guanylyltransferase: BN938_2407.
* Alternative to steps 3-4: Adenosyl cobyrinate hexaamide => Adenosyl cobinamide phosphate. Adenosyl cobyrinate hexaamide + D-1-Aminopropan-2-ol O-phosphate + ATP <=> Adenosyl cobinamide phosphate + ADP + Orthophosphate (R06529, EC 6.3.1.10). Catalysed by adenosylcobinamide-phosphate synthase: BN938_2755.
Step 5: Adenosyl cobinamide phosphate => Adenosine-GDP-cobinamide. Adenosyl cobinamide phosphate + GTP <=> Adenosine-GDP-cobinamide + Diphosphate (R05222, EC 2.7.7.62). Catalysed by adenosylcobinamide kinase / adenosylcobinamide-phosphate guanylyltransferase: BN938_2407.
Step 6: New starting compound: Dimethylbenzimidazole => N1-(5-Phospho-alpha-D-ribosyl)-5,6-dimethylbenzimidazole. Nicotinate D-ribonucleotide + Dimethylbenzimidazole <=> Nicotinate + N1-(5-Phospho-alpha-D-ribosyl)-5,6-dimethylbenzimidazole + H+ (R04148, EC 2.4.2.21). Catalysed by nicotinate-nucleotide--dimethylbenzimidazole phosphoribosyltransferase: BN938_2408.
Step 7: N1-(5-Phospho-alpha-D-ribosyl)-5,6-dimethylbenzimidazole => alpha-Ribazole. N1-(5-Phospho-alpha-D-ribosyl)-5,6-dimethylbenzimidazole + H2O <=> alpha-Ribazole + Orthophosphate (R04594, EC 3.1.3.73). Catalysed by alpha-ribazole phosphatase: BN938_2397.
Step 8: Adenosine-GDP-cobinamide + alpha-Ribazole => Cobamide coenzyme. Cobamide coenzyme + GMP <=> Adenosine-GDP-cobinamide + alpha-Ribazole (R05223, EC 2.7.8.26). Catalysed by adenosylcobinamide-GDP ribazoletransferase: BN938_2398.

Further reactions:
* L-Glutamate => L-Glutamyl-tRNA(Glu). tRNA(Glu) + L-Glutamate + ATP <=> L-Glutamyl-tRNA(Glu) + Diphosphate + AMP (R05578, EC 6.1.1.17). Catalysed by glutamyl-tRNA synthetase: BN938_0832.
* Hydroxymethylbilane => Uroporphyrinogen III. Hydroxymethylbilane <=> Uroporphyrinogen III + H2O (R03165, EC 4.2.1.75). Catalysed by uroporphyrinogen-III synthase: BN938_1584.
* Cob(I)yrinate a,c diamide => Adenosyl cobyrinate a,c diamide. Cob(I)yrinate a,c diamide + ATP <=> Adenosyl cobyrinate a,c diamide + Triphosphate (R05220, EC 2.5.1.17). Catalysed by cob(I)alamin adenosyltransferase: BN938_2087; cob(I)alamin adenosyltransferase: BN938_2400.
* Cob(I)alamin => Cobamide coenzyme. ATP + Cob(I)alamin <=> Triphosphate + Cobamide coenzyme (R01492, EC 2.5.1.17). Catalysed by cob(I)alamin adenosyltransferase: BN938_2087; cob(I)alamin adenosyltransferase: BN938_2400.
* L-Threonine O-3-phosphate => D-1-Aminopropan-2-ol O-phosphate. L-Threonine O-3-phosphate <=> D-1-Aminopropan-2-ol O-phosphate + CO2 (R06530, EC 4.1.1.81). Catalysed by threonine-phosphate decarboxylase: BN938_2756.
* Cobinamide => Adenosyl cobinamide. ATP + Cobinamide <=> Triphosphate + Adenosyl cobinamide (R07268, EC 2.5.1.17). Catalysed by cob(I)alamin adenosyltransferase: BN938_2087; cob(I)alamin adenosyltransferase: BN938_2400.

The pathway described above: Porphyrin metabolism - Mucinivorans hirudinis
KEGG pathway rbc00860
Class: Metabolism > Metabolism of cofactors and vitamins

Modules complete in this genome:
* Cobalamin biosynthesis, cobyrinate a,c-diamide => cobalamin (M00122)
